L-leucine biosynthesis in Jejuia pallidilutea

Class: Amino-acid biosynthesis. Proteins placed by automatic annotation (unreviewed entries).

Sub-pathway: L-leucine from 3-methyl-2-oxobutanoate
Step 2 of 4: 3-isopropylmalate dehydratase (EC 4.2.1.33). Genes: leuD (JCM19538_450, A0A090VV37), JCM19538_449 (A0A098LWA5)
  (2R,3S)-3-isopropylmalate = (2S)-2-isopropylmalate [RHEA:32287]
Step 3 of 4: 3-isopropylmalate dehydrogenase (EC 1.1.1.85). Genes: leuB (JCM19538_452, A0A098LWA6)
  (2R,3S)-3-isopropylmalate + NAD(+) = 4-methyl-2-oxopentanoate + CO2 + NADH [RHEA:32271]
Step 4 of 4: branched-chain-amino-acid transaminase (EC 2.6.1.42). Genes: JCM19538_2804 (A0A090VSY1)
  L-valine + 2-oxoglutarate = 3-methyl-2-oxobutanoate + L-glutamate [RHEA:24813]
  L-leucine + 2-oxoglutarate = 4-methyl-2-oxopentanoate + L-glutamate [RHEA:18321]
  L-isoleucine + 2-oxoglutarate = (S)-3-methyl-2-oxopentanoate + L-glutamate [RHEA:24801]
